Organism: Nocardia uniformis. Proteins placed by automatic annotation (unreviewed entries).

Sub-pathway: N-formimidoyl-L-glutamate from L-histidine
Step 1 of 3: histidine ammonia-lyase (EC 4.3.1.3). Genes: hutH (HLB23_35660, A0A849CEM3)
  L-histidine = trans-urocanate + NH4(+) [RHEA:21232]
Step 2 of 3: urocanate hydratase (EC 4.2.1.49). Genes: hutU (HLB23_39935, A0A849CDN3)
  4-imidazolone-5-propanoate = trans-urocanate + H2O [RHEA:13101]
Step 3 of 3: imidazolonepropionase (EC 3.5.2.7). Genes: hutI (HLB23_39930, A0A849CGV0)
  4-imidazolone-5-propanoate + H2O = N-formimidoyl-L-glutamate [RHEA:23660]

Sub-pathway: L-glutamate from N-formimidoyl-L-glutamate (hydrolase route)
Step 1 of 1: formimidoylglutamase (EC 3.5.3.8). Genes: hutG (HLB23_39925, A0A849CDB5)
  N-formimidoyl-L-glutamate + H2O = formamide + L-glutamate [RHEA:22492]

Pathway: L-histidine degradation into L-glutamate (amino-acid degradation) in Nocardia uniformis.
